A KEGG organism pathway
Organism: Burkholderia cenocepacia H111 (Prokaryotes > Bacteria > Betaproteobacteria > Burkholderia)
The steps and any description are KEGG's general ones. This genome's genes are matched to them by orthology.

Reactions
* L-Tyrosine <=> 3-(4-Hydroxyphenyl)pyruvate. L-Tyrosine + 2-Oxoglutarate <=> 3-(4-Hydroxyphenyl)pyruvate + L-Glutamate (R00734, EC 2.6.1.57, 2.6.1.9). Catalysed by histidinol-phosphate aminotransferase: hisC (I35_0304), I35_2872; aromatic-amino-acid transaminase: tyrB (I35_5332), tyrB (I35_2230).
* Prephenate => 3-(4-Hydroxyphenyl)pyruvate. Prephenate + NAD+ <=> 3-(4-Hydroxyphenyl)pyruvate + CO2 + NADH + H+ (R01728, EC 1.3.1.12). Catalysed by prephenate dehydrogenase: I35_0910.

The pathway described above: Novobiocin biosynthesis - Burkholderia cenocepacia H111
KEGG pathway bceo00401
Class: Metabolism > Biosynthesis of other secondary metabolites
